A KEGG organism pathway
Organism: Chloroherpeton thalassium (Prokaryotes > Bacteria > Chlorobiota > Chloroherpeton)
Projected from a reference pathway through KEGG orthologs, so not all of it need apply to this organism.

## Reactions
beta-Alanine => Pantothenate. ATP + (R)-Pantoate + beta-Alanine <=> AMP + Diphosphate + Pantothenate (R02473, EC 6.3.2.1). Catalysed by pantoate--beta-alanine ligase: Ctha_0033.
L-Aspartate => beta-Alanine. L-Aspartate <=> beta-Alanine + CO2 (R00489, EC 4.1.1.11). Catalysed by aspartate 1-decarboxylase: Ctha_1794.

The pathway described above: beta-Alanine metabolism - Chloroherpeton thalassium
KEGG pathway cts00410
Class: Metabolism > Metabolism of other amino acids
